L-methionine biosynthesis via de novo pathway in Tenacibaculum piscium

Class: Amino-acid biosynthesis. Proteins placed by automatic annotation (unreviewed entries).

Sub-pathway: L-homocysteine from O-succinyl-L-homoserine
Step 1 of 1. Genes: metZ (TNO020_40163, A0A2H1YHF2)
  O-succinyl-L-homoserine + hydrogen sulfide = L-homocysteine + succinate [RHEA:27826]

Sub-pathway: L-homoserine from L-aspartate
Step 1 of 3: aspartate kinase (EC 2.7.2.4). Genes: TNO020_70075 (A0A2H1YKT4)
  L-aspartate + ATP = 4-phospho-L-aspartate + ADP [RHEA:23776]
Step 1 of 3: aspartate kinase (EC 2.7.2.4); homoserine dehydrogenase (EC 1.1.1.3). Genes: TNO020_260086 (A0A2H1YGP8), TNO020_40164 (A0A2H1YHI1)
  L-aspartate + ATP = 4-phospho-L-aspartate + ADP [RHEA:23776]
  L-homoserine + NAD(+) = L-aspartate 4-semialdehyde + NADH + H(+) [RHEA:15757]
  L-homoserine + NADP(+) = L-aspartate 4-semialdehyde + NADPH + H(+) [RHEA:15761]
Step 2 of 3: aspartate-semialdehyde dehydrogenase (EC 1.2.1.11). Genes: asd (TNO020_70161, A0A2H1YK26)
  L-aspartate 4-semialdehyde + phosphate + NADP(+) = 4-phospho-L-aspartate + NADPH + H(+) [RHEA:24284]

Sub-pathway: L-methionine from L-homocysteine (MetH route)
Step 1 of 1: methionine synthase (EC 2.1.1.13). Genes: metH (TNO020_40149, A0A2H1YHL8)
  (6S)-5-methyl-5,6,7,8-tetrahydrofolate + L-homocysteine = (6S)-5,6,7,8-tetrahydrofolate + L-methionine [RHEA:11172]
